One subsystem of EMBL GEMs Herbidospora mongoliensis NBRC 105882, a genome-scale metabolic model of Herbidospora mongoliensis NBRC 105882: 3 reactions and 4 genes.
The model file names no subsystems; reactions are grouped by the subsystem or pathway that their identifiers have in BiGG, VMH, KEGG or MetaCyc, so a group may be only a fragment of its pathway.

- H2O + Cellobiose => 2 D-Glucose in the cytosol. Beta-glucosidase (EC 3.2.1.74), encoded by WP_066364482.1 or WP_066367139.1.
- ATP + H2O + Cellobiose => ADP + D-Glucose 6-phosphate + D-Glucose + H+ in the cytosol. Beta-glucoside kinase, encoded by WP_066370534.1.
- H2O + Maltose => 2 D-Glucose in the cytosol. Alpha glucosidase (EC 3.2.1.20), encoded by WP_066363578.1.

Subsystem: Starch and sucrose metabolism